Regulon: Phvul.005G150100 targets
Species: Phaseolus vulgaris
Database: PlantRegMap
Method: promoter scan with the factor's binding motif, no further support

Genes with the motif in their promoter (249):
Phvul.001G018100 Phvul.001G038300 Phvul.001G046000 Phvul.001G071800 Phvul.001G076400 Phvul.001G096500 Phvul.001G111600 Phvul.001G115200 Phvul.001G154900 Phvul.001G167700 Phvul.001G189000 Phvul.001G203800 Phvul.001G212400 Phvul.001G215100 Phvul.001G216300 Phvul.001G223800 Phvul.001G226600 Phvul.001G238000 Phvul.001G240700 Phvul.002G018300 Phvul.002G018900 Phvul.002G026700 Phvul.002G029900 Phvul.002G038600 Phvul.002G038800
Phvul.002G038900 Phvul.002G040900 Phvul.002G058700 Phvul.002G070700 Phvul.002G076100 Phvul.002G081400 Phvul.002G097100 Phvul.002G098300 Phvul.002G116200 Phvul.002G123000 Phvul.002G133700 Phvul.002G143600 Phvul.002G168300 Phvul.002G182300 Phvul.002G186000 Phvul.002G187600 Phvul.002G196600 Phvul.002G197600 Phvul.002G226900 Phvul.002G228000 Phvul.002G234300 Phvul.002G236300 Phvul.002G237800 Phvul.002G239600 Phvul.002G242100
Phvul.002G248300 Phvul.002G294100 Phvul.002G303000 Phvul.002G312700 Phvul.002G328500 Phvul.003G011800 Phvul.003G018300 Phvul.003G024400 Phvul.003G056800 Phvul.003G090100 Phvul.003G091800 Phvul.003G104900 Phvul.003G110600 Phvul.003G113000 Phvul.003G134600 Phvul.003G163800 Phvul.003G193700 Phvul.003G195500 Phvul.003G203200 Phvul.003G205800 Phvul.003G226100 Phvul.003G226500 Phvul.003G245700 Phvul.003G255000 Phvul.003G256900
Phvul.003G262900 Phvul.003G264000 Phvul.003G290000 Phvul.003G293200 Phvul.003G295800 Phvul.004G028100 Phvul.004G038800 Phvul.004G079000 Phvul.004G090200 Phvul.004G097700 Phvul.004G101900 Phvul.004G110000 Phvul.004G139400 Phvul.004G141600 Phvul.004G148600 Phvul.004G160700 Phvul.004G173700 Phvul.005G003400 Phvul.005G014100 Phvul.005G019500 Phvul.005G026800 Phvul.005G027300 Phvul.005G050200 Phvul.005G064000 Phvul.005G065800
Phvul.005G080500 Phvul.005G084500 Phvul.005G098800 Phvul.005G103600 Phvul.005G105400 Phvul.005G117800 Phvul.005G124800 Phvul.005G148700 Phvul.005G150200 Phvul.005G167400 Phvul.006G052700 Phvul.006G065100 Phvul.006G066600 Phvul.006G075500 Phvul.006G080000 Phvul.006G107000 Phvul.006G116200 Phvul.006G127500 Phvul.006G134800 Phvul.006G158300 Phvul.006G165700 Phvul.006G172400 Phvul.006G176800 Phvul.006G205600 Phvul.006G214900
Phvul.006G218900 Phvul.006G219900 Phvul.007G002200 Phvul.007G002300 Phvul.007G030100 Phvul.007G040700 Phvul.007G040800 Phvul.007G061500 Phvul.007G098000 Phvul.007G107700 Phvul.007G110400 Phvul.007G133800 Phvul.007G136800 Phvul.007G137900 Phvul.007G138300 Phvul.007G150600 Phvul.007G154200 Phvul.007G177800 Phvul.007G182300 Phvul.007G220200 Phvul.007G227700 Phvul.007G233900 Phvul.007G259600 Phvul.007G270700 Phvul.008G017900
Phvul.008G023800 Phvul.008G026600 Phvul.008G028300 Phvul.008G039100 Phvul.008G046500 Phvul.008G057300 Phvul.008G061600 Phvul.008G087100 Phvul.008G096800 Phvul.008G106600 Phvul.008G123700 Phvul.008G126400 Phvul.008G127300 Phvul.008G133800 Phvul.008G141000 Phvul.008G141900 Phvul.008G151600 Phvul.008G168700 Phvul.008G169400 Phvul.008G170800 Phvul.008G171100 Phvul.008G177600 Phvul.008G187900 Phvul.008G188600 Phvul.008G208500
Phvul.008G211200 Phvul.008G216700 Phvul.008G219100 Phvul.008G240000 Phvul.008G247100 Phvul.008G260300 Phvul.008G279100 Phvul.009G010500 Phvul.009G020900 Phvul.009G028500 Phvul.009G032600 Phvul.009G037000 Phvul.009G045300 Phvul.009G051400 Phvul.009G064800 Phvul.009G066800 Phvul.009G077200 Phvul.009G078100 Phvul.009G078600 Phvul.009G087000 Phvul.009G092200 Phvul.009G093300 Phvul.009G100300 Phvul.009G104500 Phvul.009G113500
Phvul.009G120600 Phvul.009G125100 Phvul.009G127300 Phvul.009G132600 Phvul.009G138600 Phvul.009G149700 Phvul.009G166000 Phvul.009G173100 Phvul.009G185800 Phvul.009G192400 Phvul.009G204900 Phvul.009G211400 Phvul.009G255500 Phvul.009G257000 Phvul.009G257700 Phvul.009G259500 Phvul.009G260500 Phvul.010G016700 Phvul.010G028800 Phvul.010G036900 Phvul.010G053200 Phvul.010G067800 Phvul.010G069300 Phvul.010G073800 Phvul.010G082900
Phvul.011G002300 Phvul.011G018200 Phvul.011G021800 Phvul.011G025300 Phvul.011G049700 Phvul.011G062800 Phvul.011G065800 Phvul.011G071600 Phvul.011G087400 Phvul.011G097400 Phvul.011G108800 Phvul.011G117100 Phvul.011G121000 Phvul.011G121200 Phvul.011G121400 Phvul.011G121800 Phvul.011G124600 Phvul.011G131400 Phvul.011G132100 Phvul.011G132800 Phvul.011G139900 Phvul.011G203100 Phvul.011G209300 Phvul.L002500
